# RNA processing > mRNA sequestration > ribonuclease (TSN)

Organism: Anthoceros agrestis
Source: MapMan bin assignment (PLAZA 5.0)

Genes assigned to this bin (1):
- AagrBONN_evm.TU.Sc2ySwM_228.1433

Identifier: 16.8.5
Parent bin: RNA processing > mRNA sequestration
